EMBL GEMs Streptomyces rimosus subsp rimosus NRRL ISP 5260: Lipids
Organism: Streptomyces rimosus subsp rimosus NRRL ISP 5260
6 reactions and 7 genes.
The model file names no subsystems; reactions are grouped by the subsystem or pathway that their identifiers have in BiGG, VMH, KEGG or MetaCyc, so a group may be only a fragment of its pathway.

1. Acetyl CoA C acyltransferase  decanoyl CoA, EC 2.3.1.16
   Acetyl-CoA + Decanoyl CoA <=> 3-Oxododecanoyl-CoA + CoA  (cytosol)
   Genes: WP_003984082.1

2. Acetyl CoA C acyltransferase  dodecanoyl CoA
   Acetyl-CoA + Dodecanoyl CoA n C120CoA <=> 3-Oxotetradecanoyl-CoA + CoA  (cytosol)
   Genes: WP_003984082.1

3. Acyl CoA dehydrogenase  2 methylbutnoyl CoA, EC 1.3.99.2
   O2 + 2 2-Methylbutanoyl-CoA => 2 H2O + 2 Trans-2-Methylbut-2-enoyl-CoA  (cytosol)
   Genes: WP_003983279.1 or WP_030178492.1

4. Acyl CoA dehydrogenase  decanoyl CoA, EC 1.1.1, 1.3.99.3
   NAD+ + Decanoyl CoA <=> Trans-Dec-2-enoyl-CoA + H+ + NADH  (cytosol)
   Genes: WP_003983785.1 or WP_003985104.1

5. Acyl CoA dehydrogenase  dodecanoyl CoA
   NAD+ + Dodecanoyl CoA n C120CoA <=> H+ + NADH + Trans Dodec 2 enoyl CoA  (cytosol)
   Genes: WP_003983785.1 or WP_003985104.1

6. B-ketoacyl synthetase (n-C14:0), EC 2.3.1.41
   Acetyl-CoA + 17 H+ + 6 Malonyl-CoA + 12 NADPH => 6 CO2 + 7 CoA + 5 H2O + 12 NADP+ + Tetradecanoate (n-C14:0)  (cytosol)
   Genes: WP_003979107.1 and WP_003979737.1